Pathway: Sulfur metabolism - Neobacillus phoenicis
KEGG pathway npg00920
Organism: Neobacillus phoenicis (Prokaryotes > Bacteria > Bacilli > Neobacillus)
The steps and any description are KEGG's general ones. This genome's genes are matched to them by orthology.
Only part of this genome's gene assignments is listed here.
Class: Metabolism > Energy metabolism

Sulfur is an essential element for life and the metabolism of organic sulfur compounds plays an important role in the global sulfur cycle. Sulfur occurs in various oxidation states ranging from +6 in sulfate to -2 in sulfide (H2S). Sulfate reduction can occur in both an energy consuming assimilatory pathway and an energy producing dissimilatory pathway. The assimilatory pathway, which is found in a wide range of organisms, produces reduced sulfur compounds for the biosynthesis of S-containing amino acids and does not lead to direct excretion of sulfide. In the dissimilatory pathway, which is restricted to obligatory anaerobic bacterial and archaeal lineages, sulfate (or sulfur) is the terminal electron acceptor of the respiratory chain producing large quantities of inorganic sulfide. Both pathways start from the activation of sulfate by reaction with ATP to form adenylyl sulfate (APS). In the assimilatory pathway APS is converted to 3'-phosphoadenylyl sulfate (PAPS) and then reduced to sulfite, and sulfite is further reduced to sulfide by the assimilatory sulfite reductase. In the dissimilatory pathway APS is directly reduced to sulfite, and sulfite is further reduced to sulfide by the dissimilatory sulfite reductase. The capacity for oxidation of sulfur is quite widespread among bacteria and archaea, comprising phototrophs and chemolithoautotrophs. The SOX (sulfur-oxidation) system is a well-known sulfur oxidation pathway and is found in both photosynthetic and non-photosynthetic sulfur-oxidizing bacteria. Green sulfur bacteria and purple sulfur bacteria carry out anoxygenic photosynthesis with reduced sulfur compounds such as sulfide and elemental sulfur, as well as thiosulfate (in some species with the SOX system), as the electron donor for photoautotrophic growth. In some chemolithoautotrophic sulfur oxidizers (such as Thiobacillus denitrificans), it has been suggested that dissimilatory sulfur reduction enzymes operate in the reverse direction, forming a sulfur oxidation pathway from sulfite to APS and then to sulfate.

Cysteine biosynthesis, serine => cysteine (module M00021, complete in this genome)
(1) L-Serine => O-Acetyl-L-serine. L-Serine + Acetyl-CoA <=> O-Acetyl-L-serine + CoA (R00586, EC 2.3.1.30). Catalysed by serine O-acetyltransferase: cysE (AA0X95_01805).
(2) O-Acetyl-L-serine + Hydrogen sulfide => L-Cysteine. O-Acetyl-L-serine + Hydrogen sulfide <=> L-Cysteine + Acetate (R00897, EC 2.5.1.47). Catalysed by cysteine synthase: cysK (AA0X95_01965).

Further reactions
  Sulfite <=> Hydrogen sulfide. Hydrogen sulfide + 3 NADP+ + 3 H2O <=> Sulfite + 3 NADPH + 3 H+ (R00858, EC 1.8.1.2). Catalysed by sulfite reductase (NADPH) hemoprotein beta-component: cysI (AA0X95_17660).

Modules complete in this genome
  Cysteine biosynthesis, serine => cysteine (M00021)
